MapMan bin: Cellular respiration > oxidative phosphorylation > cytochrome c reductase complex > QCR9 component
Species: Arabidopsis thaliana
Database: MapMan bin assignment (Mercator4 X4, Ensembl Plants 39)
Identifier: 2.4.3.8
Parent bin: Cellular respiration > oxidative phosphorylation > cytochrome c reductase complex

Genes assigned to this bin (1):
- AT3G52730 (ubiquinol-cytochrome C reductase UQCRX/QCR9-like family protein)
